Novobiocin biosynthesis - Enterobacter intestinihominis
KEGG pathway eit00401
Organism: Enterobacter intestinihominis (Prokaryotes > Bacteria > Enterobacteria > Enterobacter)
Derived from the reference map by orthology, which does not show that the pathway is active here.
Only part of this genome's gene assignments is listed here.
Class: Metabolism > Biosynthesis of other secondary metabolites

[Reactions]
  L-Tyrosine <=> 3-(4-Hydroxyphenyl)pyruvate. L-Tyrosine + 2-Oxoglutarate <=> 3-(4-Hydroxyphenyl)pyruvate + L-Glutamate (R00734, EC 2.6.1.9). Catalysed by histidinol-phosphate aminotransferase: hisC (ACN6BD_14030).
  Prephenate => 3-(4-Hydroxyphenyl)pyruvate. Prephenate + NAD+ <=> 3-(4-Hydroxyphenyl)pyruvate + CO2 + NADH + H+ (R01728, EC 1.3.1.12). Catalysed by chorismate mutase / prephenate dehydrogenase: tyrA (ACN6BD_16625).
